TRNA-queuosine biosynthesis in Corynebacterium mycetoides

Class: tRNA modification. Proteins placed by automatic annotation (unreviewed entries).

Member: tRNA-guanosine(34) preQ1 transglycosylase (EC 2.4.2.29). Genes: tgt (SAMN04488535_1720, A0A1G9Q243)
  7-aminomethyl-7-carbaguanine + guanosine(34) in tRNA = 7-aminomethyl-7-carbaguanosine(34) in tRNA + guanine [RHEA:24104]
